Organism: Fragaria vesca
Source: MapMan bin assignment (PLAZA 5.0)

Genes assigned to this bin (1):
- FvH4_1g13250

MapMan bin: Protein biosynthesis > ribosome biogenesis > small ribosomal subunit (SSU) > SSU processome > pre-40S ribosomal subunit nuclear assembly > UtpC module > assembly factor (UTP22)
Identifier: 17.1.3.2.1.4.1
Parent bin: Protein biosynthesis > ribosome biogenesis > small ribosomal subunit (SSU) > SSU processome > pre-40S ribosomal subunit nuclear assembly > UtpC module
